Glycerophospholipid metabolism - Panicum virgatum (switchgrass)
KEGG pathway pvir00564
Organism: Panicum virgatum (switchgrass) (Eukaryotes > Plants > Monocots > Grass family)
Projected from a reference pathway through KEGG orthologs, so not all of it need apply to this organism.
Class: Metabolism > Lipid metabolism

Phosphatidylethanolamine (PE) biosynthesis, ethanolamine => PE (module M00092, complete in this genome)
(1) Ethanolamine => Ethanolamine phosphate. ATP + Ethanolamine <=> ADP + Ethanolamine phosphate (R01468, EC 2.7.1.82). Catalysed by ethanolamine kinase: 120660760, 120679710; choline/ethanolamine kinase: 120673880, 120675477, 120705780, 120707841, 120664813, 120698012.
(2) Ethanolamine phosphate => CDP-ethanolamine. CTP + Ethanolamine phosphate <=> Diphosphate + CDP-ethanolamine (R02038, EC 2.7.7.14). Catalysed by ethanolamine-phosphate cytidylyltransferase: 120643462, 120663425, 120679130, 120696572, 120711802.
(3) CDP-ethanolamine => Phosphatidylethanolamine. CDP-ethanolamine + 1,2-Diacyl-sn-glycerol <=> CMP + Phosphatidylethanolamine (R02057, EC 2.7.8.1). Catalysed by ethanolaminephosphotransferase: 120701353, 120702947, 120654452, 120669631.

Phosphatidylcholine (PC) biosynthesis, choline => PC (module M00090, partly present)
(1) Choline => Choline phosphate. ATP + Choline <=> ADP + Choline phosphate (R01021, EC 2.7.1.32). Catalysed by choline/ethanolamine kinase: 120673880, 120675477, 120705780, 120707841, 120664813, 120698012.
(2) Choline phosphate => CDP-choline. CTP + Choline phosphate <=> Diphosphate + CDP-choline (R01890, EC 2.7.7.15). Catalysed by choline-phosphate cytidylyltransferase: 120654786, 120691923, 120679401, 120651516, 120666790, 120713881.
(3) CDP-choline => Phosphatidylcholine. Reaction R01321. No gene is listed for this step.

Phosphatidylethanolamine (PE) biosynthesis, PA => PS => PE (module M00093, partly present)
(1) Phosphatidate => CDP-diacylglycerol. CTP + Phosphatidate <=> Diphosphate + CDP-diacylglycerol (R01799, EC 2.7.7.41). Catalysed by phosphatidate cytidylyltransferase: 120672556, 120660330, 120675665, 120708106, 120708802, 120654529.
(2) CDP-diacylglycerol => Phosphatidylserine. Reaction R01800. No gene is listed for this step.
(3) Phosphatidylserine => Phosphatidylethanolamine. Phosphatidylserine <=> Phosphatidylethanolamine + CO2 (R02055, EC 4.1.1.65). Catalysed by phosphatidylserine decarboxylase: 120673240, 120709309.

Further reactions
- Phosphatidyl-N-methylethanolamine => Phosphatidyl-N-dimethylethanolamine. S-Adenosyl-L-methionine + Phosphatidyl-N-methylethanolamine <=> S-Adenosyl-L-homocysteine + Phosphatidyl-N-dimethylethanolamine (R03424, EC 2.1.1.71). Catalysed by phosphatidyl-N-methylethanolamine N-methyltransferase: 120656414, 120708244.
- Phosphatidyl-N-dimethylethanolamine => Phosphatidylcholine. S-Adenosyl-L-methionine + Phosphatidyl-N-dimethylethanolamine <=> S-Adenosyl-L-homocysteine + Phosphatidylcholine (R01320, EC 2.1.1.71). Catalysed by phosphatidyl-N-methylethanolamine N-methyltransferase: 120656414, 120708244.
- Choline phosphate => Choline. Choline phosphate + H2O <=> Choline + Orthophosphate (R06871, EC 3.1.3.75). Catalysed by phosphoethanolamine/phosphocholine phosphatase: 120676003, 120707864.
- Phosphatidylcholine => Phosphatidate. Phosphatidylcholine + H2O <=> Phosphatidate + Choline (R01310, EC 3.1.4.4). Catalysed by phospholipase D1/2: 120685807, 120687818, 120658222, 120673765, 120703857, 120644967, 120659685, 120673941, 120690819, 120690858, 120705844, 120706713, 120647540, 120692320, 120649149, 120664267, 120695669, 120665751, 120651899, 120652155, 120669674, 120698988; phospholipase D3/4: 120671370.
- Phosphatidate => 1,2-Diacyl-sn-glycerol. Phosphatidate + H2O <=> 1,2-Diacyl-sn-glycerol + Orthophosphate (R02239, EC 3.1.3.4). Catalysed by phosphatidate phosphatase LPIN: 120685741, 120644957, 120665223, 120698423; diacylglycerol diphosphate phosphatase / phosphatidate phosphatase: 120672042, 120703909, 120703932, 120660313, 120675374, 120675409, 120706049, 120675845, 120707696, 120678713, 120664736, 120710097, 120712187, 120667618.
- 1,2-Diacyl-sn-glycerol => Phosphatidate. ATP + 1,2-Diacyl-sn-glycerol <=> ADP + Phosphatidate (R02240, EC 2.7.1.107). Catalysed by diacylglycerol kinase (ATP): 120699880, 120641899, 120657428, 120672473, 120644457, 120674216, 120691478, 120678337, 120708285, 120696960, 120652027, 120666567, 120666685, 120711580, 120711581, 120711584, 120711942, 120682626.
- Phosphatidylcholine => Choline phosphate + 1,2-Diacyl-sn-glycerol. Phosphatidylcholine + H2O <=> 1,2-Diacyl-sn-glycerol + Choline phosphate (R01312, EC 3.1.4.3). Catalysed by phospholipase C: 120686295, 120687386, 120687693, 120674195, 120646336, 120706302, 120676487, 120649062, 120649228, 120709285.
- Phosphatidylcholine => 1-Acyl-sn-glycero-3-phosphocholine. Phosphatidylcholine + H2O <=> 1-Acyl-sn-glycero-3-phosphocholine + Fatty acid (R01315, EC 3.1.1.4). Catalysed by secretory phospholipase A2: 120690914, 120650043; TAG lipase / steryl ester hydrolase / phospholipase A2 / LPA acyltransferase: 120687979, 120672837.
- 1-Acyl-sn-glycero-3-phosphocholine => Phosphatidylcholine. Acyl-CoA + 1-Acyl-sn-glycero-3-phosphocholine <=> CoA + Phosphatidylcholine (R01318, EC 2.3.1.23). Catalysed by lysophosphatidylcholine acyltransferase / lyso-PAF acetyltransferase: 120673761, 120704465, 120706702, 120665760, 120668785, 120698995; lysophospholipid acyltransferase: 120656789, 120712456.
- Phosphatidylcholine => 2-Acyl-sn-glycero-3-phosphocholine. Phosphatidylcholine + H2O <=> 2-Acyl-sn-glycero-3-phosphocholine + Fatty acid (R01316, EC 3.1.1.32). Catalysed by phospholipase A1: 120641770, 120661214, 120695429, 120681468.
- sn-Glycero-3-phosphocholine => sn-Glycerol 3-phosphate + Choline. sn-Glycero-3-phosphocholine + H2O <=> Choline + sn-Glycerol 3-phosphate (R01030, EC 3.1.4.46). Catalysed by glycerophosphoryl diester phosphodiesterase: 120690723, 120708145, 120694123, 120650400; glycerophosphodiester phosphodiesterase: 120640768, 120655854, 120702968, 120713002.
- sn-Glycerol 3-phosphate <=> Glycerone phosphate. sn-Glycerol 3-phosphate + NAD+ <=> Glycerone phosphate + NADH + H+ (R00842, EC 1.1.1.8). Catalysed by glycerol-3-phosphate dehydrogenase (NAD+): 120673708, 120673791, 120673900, 120708372, 120709211, 120665054, 120709368, 120667054, 120698260.
- 1-Acyl-sn-glycerol 3-phosphate => Phosphatidate. Phosphatidate + CoA <=> 1-Acyl-sn-glycerol 3-phosphate + Acyl-CoA (R02241, EC 2.3.1.51). Catalysed by 1-acyl-sn-glycerol-3-phosphate acyltransferase: 120690772, 120650640; lysocardiolipin and lysophospholipid acyltransferase: 120673323, 120708277, 120708279, 120665008, 120698212; lysophospholipid acyltransferase: 120656789, 120712456; lysophosphatidic acid acyltransferase / lysophosphatidylinositol acyltransferase: 120685718, 120699622, 120645120, 120666337; TAG lipase / steryl ester hydrolase / phospholipase A2 / LPA acyltransferase: 120687979, 120672837.
- sn-Glycerol 3-phosphate <=> Glycerone phosphate. sn-Glycerol 3-phosphate + FAD <=> Glycerone phosphate + FADH2 (R00848, EC 1.1.5.3). Catalysed by glycerol-3-phosphate dehydrogenase: 120639879, 120681595.
- sn-Glycerol 3-phosphate => 1-Acyl-sn-glycerol 3-phosphate. sn-Glycerol 3-phosphate + Acyl-CoA <=> 1-Acyl-sn-glycerol 3-phosphate + CoA (R00851, EC 2.3.1.15). Catalysed by glycerol-3-phosphate O-acyltransferase: 120690517, 120651524; glycerol-3-phosphate O-acyltransferase 3/4: 120690164, 120661563; glycerol-3-phosphate acyltransferase: 120685600, 120673650, 120673723, 120689109, 120645251, 120706358, 120675718, 120676481, 120706659, 120677641, 120707526, 120649206, 120693304, 120708708, 120665263, 120665967, 120696802, 120711326, 120666491, 120712289, 120698467, 120654411, 120699194.
- CDP-glycerol => sn-Glycerol 3-phosphate. CDP-glycerol + H2O <=> CMP + sn-Glycerol 3-phosphate (R00855, EC 3.6.1.16). Catalysed by manganese-dependent ADP-ribose/CDP-alcohol diphosphatase: 120671022, 120659981, 120679067, 120713827.
- Acyl-CoA + sn-Glycerol 3-phosphate => 2-Acyl-sn-glycerol 3-phosphate. sn-Glycerol 3-phosphate + Acyl-CoA <=> 2-Acyl-sn-glycerol 3-phosphate + CoA (R06872, EC 2.3.1.198). Catalysed by glycerol-3-phosphate acyltransferase: 120685600, 120673650, 120673723, 120689109, 120645251, 120706358, 120675718, 120676481, 120706659, 120677641, 120707526, 120649206, 120693304, 120708708, 120665263, 120665967, 120696802, 120711326, 120666491, 120712289, 120698467, 120654411, 120699194.
- Phosphatidylserine => 2-Acyl-sn-glycero-3-phosphoserine. Phosphatidylserine + H2O <=> 2-Acyl-sn-glycero-3-phosphoserine + Fatty acid (R04034, EC 3.1.1.32). Catalysed by phospholipase A1: 120641770, 120661214, 120695429, 120681468.
- 2-Acyl-sn-glycero-3-phosphocholine => sn-Glycero-3-phosphocholine. 2-Acyl-sn-glycero-3-phosphocholine + H2O <=> sn-Glycero-3-phosphocholine + Fatty acid (R02747, EC 3.1.1.5). Catalysed by lysophospholipase II: 120700494, 120672193, 120642806, 120705831, 120664464, 120683822.
- Phosphatidylethanolamine => Phosphatidate. Phosphatidylethanolamine + H2O <=> Ethanolamine + Phosphatidate (R02051, EC 3.1.4.4). Catalysed by phospholipase D1/2: 120685807, 120687818, 120658222, 120673765, 120703857, 120644967, 120659685, 120673941, 120690819, 120690858, 120705844, 120706713, 120647540, 120692320, 120649149, 120664267, 120695669, 120665751, 120651899, 120652155, 120669674, 120698988; phospholipase D3/4: 120671370.
- Phosphatidylethanolamine => Ethanolamine phosphate + 1,2-Diacyl-sn-glycerol. Phosphatidylethanolamine + H2O <=> 1,2-Diacyl-sn-glycerol + Ethanolamine phosphate (R02052, EC 3.1.4.3). Catalysed by phospholipase C: 120686295, 120687386, 120687693, 120674195, 120646336, 120706302, 120676487, 120649062, 120649228, 120709285.
- Ethanolamine phosphate => N-Methylethanolamine phosphate. S-Adenosyl-L-methionine + Ethanolamine phosphate <=> S-Adenosyl-L-homocysteine + N-Methylethanolamine phosphate (R02037, EC 2.1.1.103). Catalysed by phosphoethanolamine N-methyltransferase: 120675331, 120675434, 120707712, 120707713, 120697945.
- N-Methylethanolamine phosphate => Phosphodimethylethanolamine. S-Adenosyl-L-methionine + N-Methylethanolamine phosphate <=> S-Adenosyl-L-homocysteine + Phosphodimethylethanolamine (R06868, EC 2.1.1.103). Catalysed by phosphoethanolamine N-methyltransferase: 120675331, 120675434, 120707712, 120707713, 120697945.
- Phosphodimethylethanolamine => Choline phosphate. S-Adenosyl-L-methionine + Phosphodimethylethanolamine <=> S-Adenosyl-L-homocysteine + Choline phosphate (R06869, EC 2.1.1.103). Catalysed by phosphoethanolamine N-methyltransferase: 120675331, 120675434, 120707712, 120707713, 120697945.
- Ethanolamine phosphate => Ethanolamine. Ethanolamine phosphate + H2O <=> Ethanolamine + Orthophosphate (R06870, EC 3.1.3.75). Catalysed by phosphoethanolamine/phosphocholine phosphatase: 120676003, 120707864.
- Phosphatidylethanolamine => 1-Acyl-sn-glycero-3-phosphoethanolamine. Phosphatidylethanolamine + H2O <=> 1-Acyl-sn-glycero-3-phosphoethanolamine + Fatty acid (R02053, EC 3.1.1.4). Catalysed by secretory phospholipase A2: 120690914, 120650043; TAG lipase / steryl ester hydrolase / phospholipase A2 / LPA acyltransferase: 120687979, 120672837.
- sn-Glycero-3-phosphoethanolamine => Ethanolamine + sn-Glycerol 3-phosphate. sn-Glycero-3-phosphoethanolamine + H2O <=> Ethanolamine + sn-Glycerol 3-phosphate (R01470, EC 3.1.4.46). Catalysed by glycerophosphoryl diester phosphodiesterase: 120690723, 120708145, 120694123, 120650400; glycerophosphodiester phosphodiesterase: 120640768, 120655854, 120702968, 120713002.
- 1-Acyl-sn-glycero-3-phosphoethanolamine => Phosphatidylethanolamine. Phosphatidylethanolamine + CoA <=> 1-Acyl-sn-glycero-3-phosphoethanolamine + Acyl-CoA (R04480, EC 2.3.1.23). Catalysed by lysophospholipid acyltransferase: 120656789, 120712456.
- Phosphatidylethanolamine => 2-Acyl-sn-glycero-3-phosphoethanolamine. Phosphatidylethanolamine + H2O <=> 2-Acyl-sn-glycero-3-phosphoethanolamine + Fatty acid (R02054, EC 3.1.1.32). Catalysed by phospholipase A1: 120641770, 120661214, 120695429, 120681468.
- 2-Acyl-sn-glycero-3-phosphoethanolamine => sn-Glycero-3-phosphoethanolamine. 2-Acyl-sn-glycero-3-phosphoethanolamine + H2O <=> Fatty acid + sn-Glycero-3-phosphoethanolamine (R03417, EC 3.1.1.5). Catalysed by lysophospholipase II: 120700494, 120672193, 120642806, 120705831, 120664464, 120683822.
- Phosphatidylethanolamine => Phosphatidylserine. Phosphatidylethanolamine + L-Serine <=> Phosphatidylserine + Ethanolamine (R07376, EC 2.7.8.29). Catalysed by phosphatidylserine synthase 2: 120706184, 120675874, 120664703, 120697901.
- CDP-diacylglycerol => Phosphatidylglycerophosphate. CDP-diacylglycerol + sn-Glycerol 3-phosphate <=> CMP + Phosphatidylglycerophosphate (R01801, EC 2.7.8.5). Catalysed by CDP-diacylglycerol---glycerol-3-phosphate 3-phosphatidyltransferase: 120691670, 120652760.
- Phosphatidylglycerophosphate => Phosphatidylglycerol. Phosphatidylglycerophosphate + H2O <=> Phosphatidylglycerol + Orthophosphate (R02029, EC 3.1.3.27). Catalysed by phosphatidylglycerophosphatase: 120672115, 120708348.
- Phosphatidylglycerol => 1,2-Diacyl-sn-glycerol + 1,2-Diacyl-sn-glycerol. Phosphatidylglycerol + H2O <=> 1,2-Diacyl-sn-glycerol + sn-Glycerol 3-phosphate (R02027, EC 3.1.4.3). Catalysed by phospholipase C: 120686295, 120687386, 120687693, 120674195, 120646336, 120706302, 120676487, 120649062, 120649228, 120709285.
- CDP-diacylglycerol + Phosphatidylglycerol => Cardiolipin. Phosphatidylglycerol + CDP-diacylglycerol <=> Cardiolipin + CMP (R02030, EC 2.7.8.41). Catalysed by cardiolipin synthase (CMP-forming): 120675841, 120708329.
- Monolysocardiolipin => Cardiolipin. Acyl-CoA + Monolysocardiolipin <=> CoA + Cardiolipin (R09037, EC 2.3.1.-). Catalysed by monolysocardiolipin acyltransferase: 120642784, 120642785, 120672361, 120682295; lysocardiolipin and lysophospholipid acyltransferase: 120673323, 120708277, 120708279, 120665008, 120698212.
- CDP-diacylglycerol => 1-Phosphatidyl-D-myo-inositol. CDP-diacylglycerol + myo-Inositol <=> CMP + 1-Phosphatidyl-D-myo-inositol (R01802, EC 2.7.8.11). Catalysed by CDP-diacylglycerol--inositol 3-phosphatidyltransferase: 120671599, 120704177.
- 1-Acylglycerophosphoinositol => 1-Phosphatidyl-D-myo-inositol. Acyl-CoA + 1-Acylglycerophosphoinositol <=> CoA + 1-Phosphatidyl-D-myo-inositol (R09034, EC 2.3.1.-). Catalysed by lysocardiolipin and lysophospholipid acyltransferase: 120673323, 120708277, 120708279, 120665008, 120698212; lysophospholipid acyltransferase: 120656789, 120712456; lysophosphatidic acid acyltransferase / lysophosphatidylinositol acyltransferase: 120685718, 120699622, 120645120, 120666337.
- 1-Acyl-sn-glycero-3-phosphoserine => Phosphatidylserine. Acyl-CoA + 1-Acyl-sn-glycero-3-phosphoserine <=> CoA + Phosphatidylserine (R09035, EC 2.3.1.-). Catalysed by lysophospholipid acyltransferase: 120656789, 120712456.
- 1-Acyl-sn-glycero-3-phosphoglycerol => Phosphatidylglycerol. Acyl-CoA + 1-Acyl-sn-glycero-3-phosphoglycerol <=> CoA + Phosphatidylglycerol (R09036, EC 2.3.1.-). Catalysed by lysophosphatidylcholine acyltransferase / lyso-PAF acetyltransferase: 120673761, 120704465, 120706702, 120665760, 120668785, 120698995; lysocardiolipin and lysophospholipid acyltransferase: 120673323, 120708277, 120708279, 120665008, 120698212; lysophospholipid acyltransferase: 120656789, 120712456.
- L-Serine => Ethanolamine. L-Serine <=> Ethanolamine + CO2 (R12757, EC 4.1.1.-). Catalysed by serine decarboxylase: 120655999, 120704093.

Modules complete in this genome
- Phosphatidylethanolamine (PE) biosynthesis, ethanolamine => PE (M00092)
